Pathway: Fatty acid degradation - Nostoc piscinale
KEGG pathway npz00071
Organism: Nostoc piscinale (Prokaryotes > Bacteria > Cyanobacteriota > Nostoc)
Derived from the reference map by orthology, which does not show that the pathway is active here.
Only part of this genome's gene assignments is listed here.
Class: Metabolism > Lipid metabolism

## Reactions
* Primary alcohol <=> Aldehyde. Primary alcohol + NAD+ <=> Aldehyde + NADH + H+ (R00623, EC 1.1.1.1). Catalysed by alcohol dehydrogenase, propanol-preferring: ACX27_03235.
